A KEGG organism pathway
Organism: Xanthomonas dyei (Prokaryotes > Bacteria > other Gammaproteobacteria > Xanthomonas)
The steps and any description are KEGG's general ones. This genome's genes are matched to them by orthology.

Reaction sequence 1:
(1) D-Glucose 1-phosphate => dTDP-glucose. dTTP + D-Glucose 1-phosphate <=> Diphosphate + dTDP-glucose (R02328, EC 2.7.7.24). Catalysed by glucose-1-phosphate thymidylyltransferase: rfbA (NYR95_18785).
(2) dTDP-glucose => dTDP-4-oxo-6-deoxy-D-glucose. dTDP-glucose <=> dTDP-4-oxo-6-deoxy-D-glucose + H2O (R06513, EC 4.2.1.46). Catalysed by dTDP-glucose 4,6-dehydratase: rfbB (NYR95_18790).
(3) dTDP-4-oxo-6-deoxy-D-glucose <=> dTDP-4-dehydro-beta-L-rhamnose (R06514, EC 5.1.3.13). Catalysed by dTDP-4-dehydrorhamnose 3,5-epimerase: rfbC (NYR95_18780).
(4) dTDP-4-dehydro-beta-L-rhamnose => dTDP-L-rhamnose. dTDP-L-rhamnose + NADP+ <=> dTDP-4-dehydro-beta-L-rhamnose + NADPH + H+ (R02777, EC 1.1.1.133). Catalysed by dTDP-4-dehydrorhamnose reductase: rfbD (NYR95_18775).

Name of this pathway: Polyketide sugar unit biosynthesis - Xanthomonas dyei
KEGG pathway xdy00523
Class: Metabolism > Metabolism of terpenoids and polyketides

Modules complete in this genome:
* dTDP-L-Rha biosynthesis, Glc-1P => dTDP-L-Rha (M00793)
